Organism: Pseudofrankia asymbiotica. Proteins placed by automatic annotation (unreviewed entries).

Other members. Genes: BL253_06220 (A0A1V2IHY6)

Pathway: UMP biosynthesis via salvage pathway (pyrimidine metabolism) in Pseudofrankia asymbiotica.
